One subsystem of AGORA2 Intestinibacter bartlettii ERR1022395, a genome-scale metabolic model of Intestinibacter bartlettii ERR1022395, version 2.01: 12 reactions and 15 genes.
Reactions are grouped by the subsystem they have in other AGORA2 strains.

1. 3-deoxy-D-arabino-heptulosonate 7-phosphate synthetase, EC 4.1.2.15
   D-Erythrose 4-phosphate + H2O + Phosphoenolpyruvate → 2-Dehydro-3-deoxy-D-arabino-heptonate 7-phosphate + phosphate  (cytoplasm)
   Genes: unknown genes and (ERR1022395.contigs.RAST.CDS.1485 or ERR1022395.contigs.RAST.CDS.85)

2. 3-dehydroquinate synthase, EC 4.2.3.4
   2-Dehydro-3-deoxy-D-arabino-heptonate 7-phosphate → 3-Dehydroquinate + phosphate  (cytoplasm)
   Genes: ERR1022395.contigs.RAST.CDS.2525

3. 3-dehydroquinate dehydratase, irreversible, EC 4.2.1.10
   3-Dehydroquinate → 3-Dehydroshikimate + H2O  (cytoplasm)
   Genes: ERR1022395.contigs.RAST.CDS.998 or ERR1022395.contigs.RAST.CDS.1767

4. shikimate dehydrogenase, EC 1.1.1.25
   3-Dehydroshikimate + H+ + NADPH ⇌ NADP+ + Shikimate  (cytoplasm)
   Genes: ERR1022395.contigs.RAST.CDS.1764 or ERR1022395.contigs.RAST.CDS.997 or ERR1022395.contigs.RAST.CDS.1762

5. shikimate kinase, EC 2.7.1.71
   ATP + Shikimate → ADP + H+ + Shikimate 5-phosphate  (cytoplasm)
   Genes: ERR1022395.contigs.RAST.CDS.1768

6. 3-phosphoshikimate 1-carboxyvinyltransferase, EC 2.5.1.19
   Phosphoenolpyruvate + Shikimate 5-phosphate ⇌ 5-O-(1-Carboxyvinyl)-3-phosphoshikimate + phosphate  (cytoplasm)
   Genes: ERR1022395.contigs.RAST.CDS.2524

7. chorismate synthase, EC 4.2.3.5
   5-O-(1-Carboxyvinyl)-3-phosphoshikimate → chorismate + phosphate  (cytoplasm)
   Genes: ERR1022395.contigs.RAST.CDS.2526

8. L-arogenate:2-oxoglutarate aminotransferase, EC 2.6.1.57
   L-Arogenate + Oxaloacetate ⇌ L-aspartate + Prephenate  (cytoplasm)
   Genes: ERR1022395.contigs.RAST.CDS.2549 or ERR1022395.contigs.RAST.CDS.1855

9. prephenate dehydratase, EC 4.2.1.51
   H+ + Prephenate → CO2 + H2O + keto-phenylpyruvate  (cytoplasm)
   Genes: ERR1022395.contigs.RAST.CDS.86

10. indolepyruvate ferredoxin oxidoreductase (phenylpyvurate), EC 1.2.7.8
   CoA + Oxidized ferredoxin + H+ + keto-phenylpyruvate ⇌ CO2 + Reduced ferredoxin + phenylacetyl-CoA(4-)  (cytoplasm)

11. phenylacetate-CoA ligase, EC 6.2.1.30
   ATP + CoA + phenylacetate ⇌ AMP + phenylacetyl-CoA(4-) + Diphosphate  (cytoplasm)

12. Phenylalanine Transaminase, EC 2.6.1.1, 2.6.1.42, 2.6.1.5, 2.6.1.57, 2.6.1.58, 2.6.1.9
   2-Oxoglutarate + L-phenylalanine ⇌ L-glutamate + keto-phenylpyruvate  (cytoplasm)
   Genes: ERR1022395.contigs.RAST.CDS.2549 or (ERR1022395.contigs.RAST.CDS.1855 and ERR1022395.contigs.RAST.CDS.2186)

Genes: ERR1022395.contigs.RAST.CDS.2526, ERR1022395.contigs.RAST.CDS.1485, ERR1022395.contigs.RAST.CDS.85, ERR1022395.contigs.RAST.CDS.2525, ERR1022395.contigs.RAST.CDS.998, ERR1022395.contigs.RAST.CDS.1767, ERR1022395.contigs.RAST.CDS.2549, ERR1022395.contigs.RAST.CDS.1855, ERR1022395.contigs.RAST.CDS.2186, ERR1022395.contigs.RAST.CDS.86, ERR1022395.contigs.RAST.CDS.2524, ERR1022395.contigs.RAST.CDS.1764, ERR1022395.contigs.RAST.CDS.997, ERR1022395.contigs.RAST.CDS.1762, ERR1022395.contigs.RAST.CDS.1768

Subsystem: Phenylalanine metabolism